Regulon: Vradi03g06620 targets
Species: Vigna radiata
Database: PlantRegMap
Method: promoter motif matches that lie in conserved elements or pass the FunTFBS conservation filter

Targets with a functional binding site (FunTFBS) (3):
Vradi07g31420, Vradi11g02720, Vradi11g06230

Targets with a motif in a conserved element (30):
Vradi09g05660 Vradi07g29690 Vradi03g06220 Vradi01g06570 Vradi0086s00470 Vradi07g27010 Vradi03g03560 Vradi03g06700 Vradi11g08990 Vradi02g00980 Vradi07g28150 Vradi02g13290 Vradi05g13010 Vradi01g02700 Vradi02g04590 Vradi02g06110 Vradi02g04820 Vradi11g12930 Vradi11g01710 Vradi0259s00030 Vradi05g15850 Vradi07g21390 Vradi02g04910 Vradi05g17920 Vradi01g04950
Vradi0363s00160 Vradi05g16110 Vradi07g09050 Vradi05g15860 Vradi08g21080
